# Nucleotide excision repair - Desulfurococcus mucosus
KEGG pathway dmu03420
Organism: Desulfurococcus mucosus (Prokaryotes > Archaea > Thermoproteota > Desulfurococcus)
Projected from a reference pathway through KEGG orthologs, so not all of it need apply to this organism.
Only part of this genome's gene assignments is listed here.
Class: Genetic Information Processing > Replication and repair

[Genes]
  Desmu_0663: DNA ligase I, ATP-dependent Dnl1 [K10747; EC 6.5.1.1, 6.5.1.6, 6.5.1.7]
